Betaine biosynthesis via choline pathway in Collichthys lucidus

Class: Amine and polyamine biosynthesis. Proteins placed by automatic annotation (unreviewed entries).

Sub-pathway: betaine aldehyde from choline (cytochrome c reductase route)
Step 1 of 1: choline dehydrogenase (EC 1.1.99.1). Genes: D9C73_011398 (A0A4U5UQI1)
  choline + A = betaine aldehyde + AH2 [RHEA:17433]
